A KEGG organism pathway
Organism: Burkholderia pseudomultivorans (Prokaryotes > Bacteria > Betaproteobacteria > Burkholderia)
The steps and any description are KEGG's general ones. This genome's genes are matched to them by orthology.

Reaction sequence 1 (genes listed for only part of it):
Step 1: GTP => Formamidopyrimidine nucleoside triphosphate. GTP + H2O <=> Formamidopyrimidine nucleoside triphosphate (R00428, EC 3.5.4.16). Catalysed by GTP cyclohydrolase IA: WS57_12665, WS57_14440; GTP cyclohydrolase IB: WS57_01480, WS57_09500.
Step 2: Formamidopyrimidine nucleoside triphosphate => 2,5-Diaminopyrimidine nucleoside triphosphate. Formamidopyrimidine nucleoside triphosphate + H2O <=> 2,5-Diaminopyrimidine nucleoside triphosphate + Formate (R05046, EC 3.5.4.16). Catalysed by GTP cyclohydrolase IA: WS57_12665, WS57_14440; GTP cyclohydrolase IB: WS57_01480, WS57_09500.
Step 3: 2,5-Diaminopyrimidine nucleoside triphosphate <=> 2,5-Diamino-6-(5'-triphosphoryl-3',4'-trihydroxy-2'-oxopentyl)-amino-4-oxopyrimidine (R05048, EC 3.5.4.16). Catalysed by GTP cyclohydrolase IA: WS57_12665, WS57_14440; GTP cyclohydrolase IB: WS57_01480, WS57_09500.
Step 4: 2,5-Diamino-6-(5'-triphosphoryl-3',4'-trihydroxy-2'-oxopentyl)-amino-4-oxopyrimidine => 7,8-Dihydroneopterin 3'-triphosphate. 7,8-Dihydroneopterin 3'-triphosphate + H2O <=> 2,5-Diamino-6-(5'-triphosphoryl-3',4'-trihydroxy-2'-oxopentyl)-amino-4-oxopyrimidine (R04639, EC 3.5.4.16). Catalysed by GTP cyclohydrolase IA: WS57_12665, WS57_14440; GTP cyclohydrolase IB: WS57_01480, WS57_09500.
Step 5: 7,8-Dihydroneopterin 3'-triphosphate => Dihydroneopterin phosphate. 7,8-Dihydroneopterin 3'-triphosphate + H2O <=> Dihydroneopterin phosphate + Diphosphate (R04638, EC 3.6.1.67). Catalysed by dihydroneopterin triphosphate diphosphatase: WS57_32370.
Step 6: Dihydroneopterin phosphate => 7,8-Dihydroneopterin. Reaction R04621. No gene is listed for this step.
Step 7: 7,8-Dihydroneopterin => 6-(Hydroxymethyl)-7,8-dihydropterin. 7,8-Dihydroneopterin <=> Glycolaldehyde + 6-(Hydroxymethyl)-7,8-dihydropterin (R03504, EC 4.1.2.25). Catalysed by 7,8-dihydroneopterin aldolase/epimerase/oxygenase: WS57_02190, WS57_33695.
Step 8: 6-(Hydroxymethyl)-7,8-dihydropterin => 6-Hydroxymethyl-7,8-dihydropterin diphosphate. ATP + 6-(Hydroxymethyl)-7,8-dihydropterin <=> AMP + 6-Hydroxymethyl-7,8-dihydropterin diphosphate (R03503, EC 2.7.6.3). Catalysed by 2-amino-4-hydroxy-6-hydroxymethyldihydropteridine diphosphokinase: WS57_21195.
Step 9: From the product of step 7: 6-(Hydroxymethyl)-7,8-dihydropterin => Dihydropteroate. 6-(Hydroxymethyl)-7,8-dihydropterin + 4-Aminobenzoate <=> Dihydropteroate + H2O (R03066, EC 2.5.1.15). Catalysed by dihydropteroate synthase: WS57_24205.
Step 10: From the product of step 8: 6-Hydroxymethyl-7,8-dihydropterin diphosphate => Dihydropteroate. 6-Hydroxymethyl-7,8-dihydropterin diphosphate + 4-Aminobenzoate <=> Diphosphate + Dihydropteroate (R03067, EC 2.5.1.15). Catalysed by dihydropteroate synthase: WS57_24205.
Step 11: Dihydropteroate => Dihydrofolate. ATP + Dihydropteroate + L-Glutamate <=> ADP + Orthophosphate + Dihydrofolate (R02237, EC 6.3.2.12, 6.3.2.17). Catalysed by dihydrofolate synthase / folylpolyglutamate synthase: WS57_08795.
Step 12: Dihydrofolate <=> Tetrahydrofolate. Tetrahydrofolate + NAD+ <=> Dihydrofolate + NADH + H+ (R00936, EC 1.5.1.3). Catalysed by dihydrofolate reductase: WS57_22960. Alternatively: Tetrahydrofolate + NADP+ <=> Dihydrofolate + NADPH + H+ (R00939, EC 1.5.1.3). Catalysed by dihydrofolate reductase: WS57_22960.

Reaction sequence 2:
Step 1: GTP => Formamidopyrimidine nucleoside triphosphate. Reaction R00428 (WS57_12665, WS57_14440, WS57_01480, WS57_09500), as in step 1 of reaction sequence 1.
Step 2: Formamidopyrimidine nucleoside triphosphate => 2,5-Diaminopyrimidine nucleoside triphosphate. Reaction R05046 (WS57_12665, WS57_14440, WS57_01480, WS57_09500), as in step 2 of reaction sequence 1.
Step 3: 2,5-Diaminopyrimidine nucleoside triphosphate => 2,5-Diamino-6-(5'-triphosphoryl-3',4'-trihydroxy-2'-oxopentyl)-amino-4-oxopyrimidine. Reaction R05048 (WS57_12665, WS57_14440, WS57_01480, WS57_09500), as in step 3 of reaction sequence 1.
Step 4: 2,5-Diamino-6-(5'-triphosphoryl-3',4'-trihydroxy-2'-oxopentyl)-amino-4-oxopyrimidine => 7,8-Dihydroneopterin 3'-triphosphate. Reaction R04639 (WS57_12665, WS57_14440, WS57_01480, WS57_09500), as in step 4 of reaction sequence 1.
Step 5: 7,8-Dihydroneopterin 3'-triphosphate => 6-Carboxy-5,6,7,8-tetrahydropterin. 7,8-Dihydroneopterin 3'-triphosphate + H2O <=> 6-Carboxy-5,6,7,8-tetrahydropterin + Acetaldehyde + Triphosphate (R09959, EC 4.1.2.50). Catalysed by 6-pyruvoyltetrahydropterin/6-carboxytetrahydropterin synthase: WS57_01485, WS57_34405.
Step 6: 6-Carboxy-5,6,7,8-tetrahydropterin => 7-Carboxy-7-carbaguanine. 6-Carboxy-5,6,7,8-tetrahydropterin <=> 7-Carboxy-7-carbaguanine + Ammonia (R10002, EC 4.3.99.3). Catalysed by 7-carboxy-7-deazaguanine synthase: WS57_34410.
Step 7: 7-Carboxy-7-carbaguanine => 7-Cyano-7-carbaguanine. 2 ATP + Ammonia + 7-Carboxy-7-carbaguanine <=> 2 AMP + 2 Diphosphate + 7-Cyano-7-carbaguanine (R09978, EC 6.3.4.20). Catalysed by 7-cyano-7-deazaguanine synthase: WS57_34415.
Step 8: 7-Cyano-7-carbaguanine => 7-Aminomethyl-7-carbaguanine. 7-Aminomethyl-7-carbaguanine + 2 NADP+ <=> 7-Cyano-7-carbaguanine + 2 NADPH + 2 H+ (R07605, EC 1.7.1.13). Catalysed by 7-cyano-7-deazaguanine reductase: WS57_32435.

Reaction sequence 3:
Step 1: GTP => (8S)-3',8-Cyclo-7,8-dihydroguanosine 5'-triphosphate. GTP + S-Adenosyl-L-methionine + Reduced acceptor <=> (8S)-3',8-Cyclo-7,8-dihydroguanosine 5'-triphosphate + 5'-Deoxyadenosine + L-Methionine + Acceptor (R09394, EC 4.1.99.22). Catalysed by GTP 3',8-cyclase: WS57_15205, WS57_23105.
Step 2: (8S)-3',8-Cyclo-7,8-dihydroguanosine 5'-triphosphate => Precursor Z. (8S)-3',8-Cyclo-7,8-dihydroguanosine 5'-triphosphate + H2O <=> Precursor Z + Diphosphate (R11372, EC 4.6.1.17). Catalysed by cyclic pyranopterin monophosphate synthase: moaC (WS57_31965).
Step 3: Precursor Z => Molybdopterin. Precursor Z + 2 Thiocarboxy-[sulfur-carrier protein] <=> Molybdopterin + 2 Sulfur-carrier protein (R09395, EC 2.8.1.12). Catalysed by molybdopterin synthase catalytic subunit: WS57_15200, WS57_27565.
Step 4: Molybdopterin => Adenylated molybdopterin. ATP + Molybdopterin <=> Diphosphate + Adenylated molybdopterin (R09726, EC 2.7.7.75). Catalysed by molybdopterin adenylyltransferase: WS57_22945.
Step 5: Adenylated molybdopterin => Molybdoenzyme molybdenum cofactor. Adenylated molybdopterin + Molybdate <=> Molybdoenzyme molybdenum cofactor + AMP + H2O (R09735, EC 2.10.1.1). Catalysed by molybdopterin molybdotransferase: WS57_15210, WS57_23095, WS57_27575.

Further reactions:
* GTP => 2,5-Diamino-6-(5-phospho-D-ribosylamino)pyrimidin-4(3H)-one. GTP + 4 H2O <=> Formate + 2,5-Diamino-6-(5-phospho-D-ribosylamino)pyrimidin-4(3H)-one + 2 Orthophosphate (R00425, EC 3.5.4.25). Catalysed by GTP cyclohydrolase II: WS57_04635; 3,4-dihydroxy 2-butanone 4-phosphate synthase / GTP cyclohydrolase II: WS57_06535, WS57_22280.
* 7,8-Dihydroneopterin 3'-triphosphate => 6-Pyruvoyltetrahydropterin. 7,8-Dihydroneopterin 3'-triphosphate <=> 6-Pyruvoyltetrahydropterin + Triphosphate (R04286, EC 4.2.3.12). Catalysed by 6-pyruvoyltetrahydropterin/6-carboxytetrahydropterin synthase: WS57_01485, WS57_34405.
* 7,8-Dihydroneopterin => 7,8-Dihydroxanthopterin. 7,8-Dihydroneopterin + Oxygen <=> 7,8-Dihydroxanthopterin + Formate + Glycolaldehyde (R11037, EC 1.13.11.81). Catalysed by 7,8-dihydroneopterin aldolase/epimerase/oxygenase: WS57_02190, WS57_33695.
* 7,8-Dihydroneopterin <=> 7,8-Dihydromonapterin (R11073, EC 5.1.99.8). Catalysed by 7,8-dihydroneopterin aldolase/epimerase/oxygenase: WS57_02190, WS57_33695.
* Dihydrofolate <=> Folate. Dihydrofolate + NAD+ <=> Folate + NADH + H+ (R02235, EC 1.5.1.3). Catalysed by dihydrofolate reductase: WS57_22960.
* Folate => Tetrahydrofolate. Tetrahydrofolate + 2 NAD+ <=> Folate + 2 NADH + 2 H+ (R00937, EC 1.5.1.3). Catalysed by dihydrofolate reductase: WS57_22960.
* Tetrahydrofolate <=> THF-L-glutamate. ATP + Tetrahydrofolate + L-Glutamate <=> ADP + Orthophosphate + THF-L-glutamate (R00942, EC 6.3.2.17). Catalysed by dihydrofolate synthase / folylpolyglutamate synthase: WS57_08795.
* Folate => Tetrahydrofolate. Tetrahydrofolate + 2 NADP+ <=> Folate + 2 NADPH + 2 H+ (R00940, EC 1.5.1.3). Catalysed by dihydrofolate reductase: WS57_22960.
* Dihydrofolate <=> Folate. Dihydrofolate + NADP+ <=> Folate + NADPH + H+ (R02236, EC 1.5.1.3). Catalysed by dihydrofolate reductase: WS57_22960.
* Tetrahydrobiopterin => 4a-Hydroxytetrahydrobiopterin. L-Phenylalanine + Tetrahydrobiopterin + Oxygen <=> L-Tyrosine + 4a-Hydroxytetrahydrobiopterin (R07211, EC 1.14.16.1). Catalysed by phenylalanine-4-hydroxylase: WS57_13380.
* 4a-Hydroxytetrahydrobiopterin => Dihydrobiopterin. 4a-Hydroxytetrahydrobiopterin <=> Dihydrobiopterin + H2O (R04734, EC 4.2.1.96). Catalysed by 4a-hydroxytetrahydrobiopterin dehydratase: WS57_13375.
* 7,8-Dihydrobiopterin => Tetrahydrobiopterin. Tetrahydrobiopterin + NADP+ <=> 7,8-Dihydrobiopterin + NADPH + H+ (R11765, EC 1.5.1.3). Catalysed by dihydrofolate reductase: WS57_22960.
* Molybdoenzyme molybdenum cofactor => Guanylyl molybdenum cofactor. Molybdoenzyme molybdenum cofactor + GTP <=> Guanylyl molybdenum cofactor + Diphosphate (R11581, EC 2.7.7.77). Catalysed by molybdenum cofactor guanylyltransferase: WS57_23100.
* Molybdoenzyme molybdenum cofactor => Cytidylyl molybdenum cofactor. Molybdoenzyme molybdenum cofactor + CTP <=> Cytidylyl molybdenum cofactor + Diphosphate (R11582, EC 2.7.7.76). Catalysed by molybdenum cofactor cytidylyltransferase: WS57_04150.
* Chorismate => 4-Amino-4-deoxychorismate. Chorismate + L-Glutamine <=> 4-Amino-4-deoxychorismate + L-Glutamate (R01716, EC 2.6.1.85). Catalysed by para-aminobenzoate synthetase / 4-amino-4-deoxychorismate lyase: WS57_21180.
* 4-Amino-4-deoxychorismate => 4-Aminobenzoate. 4-Amino-4-deoxychorismate <=> 4-Aminobenzoate + Pyruvate (R05553, EC 4.1.3.38). Catalysed by para-aminobenzoate synthetase / 4-amino-4-deoxychorismate lyase: WS57_21180.
* THF-polyglutamate <=> THF-polyglutamate. ATP + THF-polyglutamate(n) + L-Glutamate <=> ADP + Orthophosphate + THF-polyglutamate(n+1) (R04241, EC 6.3.2.17). Catalysed by dihydrofolate synthase / folylpolyglutamate synthase: WS57_08795.

The pathway described above: Folate biosynthesis - Burkholderia pseudomultivorans
KEGG pathway bpsl00790
Class: Metabolism > Metabolism of cofactors and vitamins

Modules complete in this genome:
* Tetrahydrofolate biosynthesis, GTP => THF (M00126)
* Molybdenum cofactor biosynthesis, GTP => molybdenum cofactor (M00880)
* PreQ1 biosynthesis, GTP => 7-Aminomethyl-7-deazaguanine (M00988)
